L-serine biosynthesis in Vibrio brasiliensis LMG 20546

Class: Amino-acid biosynthesis. Proteins placed by automatic annotation (unreviewed entries).

Sub-pathway: L-serine from 3-phospho-D-glycerate
Step 1 of 3: phosphoglycerate dehydrogenase (EC 1.1.1.95); 2-oxoglutarate reductase (EC 1.1.1.399). Genes: VIBR0546_04849 (E8LNW1)
  (2R)-3-phosphoglycerate + NAD(+) = 3-phosphooxypyruvate + NADH + H(+) [RHEA:12641]
  (R)-2-hydroxyglutarate + NAD(+) = 2-oxoglutarate + NADH + H(+) [RHEA:49612]
Step 2 of 3: phosphoserine transaminase (EC 2.6.1.52). Genes: serC (VIBR0546_15726, E8LSF6)
  O-phospho-L-serine + 2-oxoglutarate = 3-phosphooxypyruvate + L-glutamate [RHEA:14329]
  4-(phosphooxy)-L-threonine + 2-oxoglutarate = (R)-3-hydroxy-2-oxo-4-phosphooxybutanoate + L-glutamate [RHEA:16573]
Step 3 of 3: phosphoserine phosphatase (EC 3.1.3.3). Genes: serB (VIBR0546_19949, E8LZN0)
  O-phospho-D-serine + H2O = D-serine + phosphate [RHEA:24873]
  O-phospho-L-serine + H2O = L-serine + phosphate [RHEA:21208]
